Pathway: Allograft rejection - Rousettus aegyptiacus (Egyptian rousette)
KEGG pathway ray05330
Organism: Rousettus aegyptiacus (Egyptian rousette) (Eukaryotes > Animals > Mammals > Chiroptera)
The steps and any description are KEGG's general ones. This genome's genes are matched to them by orthology.
Class: Human Diseases > Immune disease

Interactions and regulation (reference wiring, genes placed by orthology):
  107498448 [MHC1] group (107498448 [MHC1], 107498449 [MHC1], 107503252 [MHC1], 107505290 [MHC1], 107506218 [MHC1], 107506412 [MHC1], 107506470 [MHC1], 107506555 [MHC1], 107507129 [MHC1], 107509876 [MHC1], 107511741 [MHC1], 107517540 [MHC1], 107519335 [MHC1], 107520746 [MHC1], 107521730 [MHC1]) activates 107516945 [TRBV].
  CD80/CD86 activates CD28.
  FASLG activates FAS.
  107505772 [MHC2] group (107505772 [MHC2], 107505773 [MHC2], 107505774 [MHC2], 107506765 [MHC2], 107506766 [MHC2], 107507331 [MHC2], 107507332 [MHC2], 107511941 [MHC2], 107511990 [MHC2], 107511992 [MHC2], 107511993 [MHC2], 107511999 [MHC2], 107512001 [MHC2]) activates 107516945 [TRBV].
  CD40LG activates CD40.
  107507577 [IGH] binds 107498449 [MHC1] group (107498448 [MHC1], 107498449 [MHC1], 107503252 [MHC1], 107505290 [MHC1], 107506218 [MHC1], 107506412 [MHC1], 107506470 [MHC1], 107506555 [MHC1], 107507129 [MHC1], 107509876 [MHC1], 107511741 [MHC1], 107517540 [MHC1], 107519335 [MHC1], 107520746 [MHC1], 107521730 [MHC1], 107505772 [MHC2], 107505773 [MHC2], 107505774 [MHC2], 107506765 [MHC2], 107506766 [MHC2], 107507331 [MHC2], 107507332 [MHC2], 107511941 [MHC2], 107511990 [MHC2], 107511992 [MHC2], 107511993 [MHC2], 107511999 [MHC2], 107512001 [MHC2]).

Genes:
  107513516: mast cell protease 1A-like [K01353; EC 3.4.21.79]
  107513518: granzyme B-like [K01353; EC 3.4.21.79]
  TNF (107498497): tumor necrosis factor [K03156]
  CD40 (107514532): tumor necrosis factor receptor superfamily member 5 isoform X1 [K03160]
  CD40LG (107501399): CD40 ligand [K03161]
  FASLG (107512052): tumor necrosis factor ligand superfamily member 6 [K04389]
  FAS (107502212): tumor necrosis factor receptor superfamily member 6 isoform X1 [K04390]
  IFNG (107512682): interferon gamma isoform X2 [K04687]
  IL12A (107512954): interleukin-12 subunit alpha [K05406]
  CD80 (107508366): T-lymphocyte activation antigen CD80 [K05412]
  CD86 (107497773): T-lymphocyte activation antigen CD86 isoform X1 [K05413]
  IL12B (107521891): interleukin-12 subunit beta [K05425]
  IL5 (107497016): LOW QUALITY PROTEIN: interleukin-5 [K05428]
  IL2 (107505383): interleukin-2 isoform X1 [K05429]
  IL4 (107497063): interleukin-4 [K05430]
  IL10 (107502233): interleukin-10 [K05443]
  CD28 (107519371): T-cell-specific surface glycoprotein CD28 isoform X1 [K06470]
  107498448: MHC class I antigen [K06751]
  107498449: HLA class I histocompatibility antigen, B-15 alpha chain-like isoform X1 [K06751]
  107503252: HLA class I histocompatibility antigen, B-48 alpha chain-like isoform X1 [K06751]
  107505290: saoe class I histocompatibility antigen, A alpha chain-like [K06751]
  107506218: HLA class I histocompatibility antigen, B-14 alpha chain-like isoform X1 [K06751]
  107506412: HLA class I histocompatibility antigen, A-30 alpha chain-like [K06751]
  107506470: patr class I histocompatibility antigen, B-2 alpha chain-like isoform X1 [K06751]
  107506555: patr class I histocompatibility antigen, A-126 alpha chain-like isoform X1 [K06751]
  107507129: HLA class I histocompatibility antigen, B-14 alpha chain-like isoform X1 [K06751]
  107509876: HLA class I histocompatibility antigen, B-48 alpha chain-like [K06751]
  107511741: saoe class I histocompatibility antigen, A alpha chain-like [K06751]
  107517540: H-2 class I histocompatibility antigen, Q10 alpha chain-like isoform X1 [K06751]
  107519335: LOW QUALITY PROTEIN: HLA class I histocompatibility antigen, B-46 alpha chain-like [K06751]
  107520746: HLA class I histocompatibility antigen, A-30 alpha chain-like isoform X1 [K06751]
  107521730: HLA class I histocompatibility antigen, B-15 alpha chain-like [K06751]
  107505772: HLA class II histocompatibility antigen, DQ alpha 2 chain-like [K06752]
  107505773: boLa class II histocompatibility antigen, DQB*0101 beta chain-like [K06752]
  107505774: HLA class II histocompatibility antigen, DQ alpha 2 chain-like [K06752]
  107506765: DLA class II histocompatibility antigen, DR-1 beta chain-like [K06752]
  107506766: HLA class II histocompatibility antigen, DR alpha chain [K06752]
  107507331: HLA class II histocompatibility antigen, DQ alpha 2 chain-like [K06752]
  107507332: SLA class II histocompatibility antigen, DQ haplotype C beta chain-like isoform X1 [K06752]
  107511941: H-2 class II histocompatibility antigen, A-R alpha chain-like [K06752]
  107511990: HLA class II histocompatibility antigen, DO alpha chain [K06752]
  107511992: HLA class II histocompatibility antigen, DM beta chain [K06752]
  107511993: HLA class II histocompatibility antigen, DM alpha chain isoform X1 [K06752]
  107511999: HLA class II histocompatibility antigen, DO beta chain isoform X1 [K06752]
  107512001: HLA class II histocompatibility antigen, DQ beta 1 chain-like isoform X1 [K06752]
  107507577: Ig heavy chain Mem5-like [K06856]
  PRF1 (107498223): perforin-1 [K07818]
  107516945: uncharacterized protein LOC107516945 [K10785]
